non-syndromic X-linked intellectual disability 21
Mus musculus, Rat Genome Database disease ontology annotations

A non-syndromic X-linked intellectual disability characterized by a spectrum of cognitive neurologic impairments ranging from moderate mental retardation to high-functioning autism that has material basis in hemizygous mutation in the IL1RAPL1 gene on chromosome Xp21.3-p21.2.

Identifier: DOID:0112022
Synonyms: INTELLECTUAL DISABILITY, X-LINKED 21; MRX21; MRX34; XLID21; X-linked intellectual developmental disorder 21; X-linked mental retardation 21
Parent terms: is a non-syndromic X-linked intellectual disability; is a X-linked recessive disease
Evidence codes: ISO sequence orthology

Genes annotated directly (1):
- Il1rapl1 (interleukin 1 receptor accessory protein-like 1): ISO from OMIM; ISO from ClinVar PMID:25741868
